Pathway: RNA degradation - Francisella halioticida
KEGG pathway fha03018
Organism: Francisella halioticida (Prokaryotes > Bacteria > other Gammaproteobacteria > Francisella)
Derived from the reference map by orthology, which does not show that the pathway is active here.
Class: Genetic Information Processing > Folding, sorting and degradation

The correct processing, quality control and turnover of cellular RNA molecules are critical to many aspects in the expression of genetic information. In eukaryotes, two major pathways of mRNA decay exist and both pathways are initiated by poly(A) shortening of the mRNA. In the 5' to 3' pathway, this is followed by decapping which then permits the 5' to 3' exonucleolytic degradation of transcripts. In the 3' to 5' pathway, the exosome, a large multisubunit complex, plays a key role. The exosome exists in archaeal cells, too. In bacteria, endoribonuclease E, a key enzyme involved in RNA decay and processing, organizes a protein complex called degradosome. RNase E or R interacts with the phosphate-dependent exoribonuclease polynucleotide phosphorylase, DEAD-box helicases, and additional factors in the RNA-degrading complex.

Genes:
CDV26_01365: RNA pyrophosphohydrolase [K08311; EC 3.6.1.-]
CDV26_03410: ribonuclease E [K08300; EC 3.1.26.12]
CDV26_08850: phosphopyruvate hydratase [K01689; EC 4.2.1.11]
pnp (CDV26_06600): polyribonucleotide nucleotidyltransferase [K00962; EC 2.7.7.8]
CDV26_08000: ATP-dependent RNA helicase RhlE [K11927; EC 5.6.2.7]
rnr (CDV26_09310): ribonuclease R [K12573; EC 3.1.13.1]
CDV26_04590: ATP-dependent RNA helicase [K05592; EC 5.6.2.7]
rho (CDV26_08095): transcription termination factor Rho [K03628]
CDV26_03145: molecular chaperone DnaK [K04043]
groL (CDV26_02690): chaperonin GroEL [K04077; EC 5.6.1.7]
CDV26_07135: RNA chaperone Hfq [K03666]
ppk2 (CDV26_09360): polyphosphate kinase 2 [K22468; EC 2.7.4.34]
